Organism: Rattus norvegicus (translated from human by orthology)
Evidence: text mining, prediction, high-throughput screens or automatic expansion of pathway diagrams; not curated as such by hand

Text-mined or predicted regulation:
- E2f4 regulates transcription of [this gene product] [HTRIdb, PAZAR, DoRothEA confidence D; PMID 17531812]
- Transcription factors without a cited paper, each regulates transcription of [this gene product]: A0A8I5ZY95, Jun, Mybl1, Myc, Tfap2a [RegNetwork, TRED, DoRothEA confidence D]; Elk1 [ReMap, DoRothEA confidence D]; Ets1, Hnf4a [PAZAR, DoRothEA confidence D]

Target: Cln5
Identifier: A0A1W2Q672